A KEGG organism pathway
Organism: Mycoplasmopsis fermentans M64 (Prokaryotes > Bacteria > Mycoplasmatota > Mycoplasmopsis)
The steps and any description are KEGG's general ones. This genome's genes are matched to them by orthology.

Reactions
  L-Tyrosine => L-Tyrosyl-tRNA(Tyr). ATP + L-Tyrosine + tRNA(Tyr) <=> AMP + Diphosphate + L-Tyrosyl-tRNA(Tyr) (R02918, EC 6.1.1.1). Catalysed by tyrosyl-tRNA synthetase: tyrS (MfeM64YM_0010).
  L-Alanine => L-Alanyl-tRNA. ATP + L-Alanine + tRNA(Ala) <=> AMP + Diphosphate + L-Alanyl-tRNA (R03038, EC 6.1.1.7). Catalysed by alanyl-tRNA synthetase: alaS (MfeM64YM_0516).
  L-Arginine => L-Arginyl-tRNA(Arg). ATP + L-Arginine + tRNA(Arg) <=> AMP + Diphosphate + L-Arginyl-tRNA(Arg) (R03646, EC 6.1.1.19). Catalysed by arginyl-tRNA synthetase: argS-2 (MfeM64YM_0954), argS-1 (MfeM64YM_0518).
  L-Asparagine => L-Asparaginyl-tRNA(Asn). ATP + L-Asparagine + tRNA(Asn) <=> AMP + Diphosphate + L-Asparaginyl-tRNA(Asn) (R03648, EC 6.1.1.22). Catalysed by asparaginyl-tRNA synthetase: asnS-1 (MfeM64YM_0550).
  L-Asparaginyl-tRNA(Asn) => L-Aspartyl-tRNA(Asn). L-Asparaginyl-tRNA(Asn) + L-Glutamate + Orthophosphate + ADP <=> L-Aspartyl-tRNA(Asn) + L-Glutamine + ATP + H2O (R04212, EC 6.3.5.6). Catalysed by aspartyl-tRNA(Asn)/glutamyl-tRNA(Gln) amidotransferase subunit A: gatA (MfeM64YM_0142); aspartyl-tRNA(Asn)/glutamyl-tRNA(Gln) amidotransferase subunit B: gatB (MfeM64YM_0143).
  L-Cysteine => L-Cysteinyl-tRNA(Cys). ATP + L-Cysteine + tRNA(Cys) <=> AMP + Diphosphate + L-Cysteinyl-tRNA(Cys) (R03650, EC 6.1.1.16). Catalysed by cysteinyl-tRNA synthetase: cysS (MfeM64YM_0955).
  L-Glutamate => L-Glutamyl-tRNA(Gln). ATP + L-Glutamate + tRNA(Gln) <=> AMP + Diphosphate + L-Glutamyl-tRNA(Gln) (R03651, EC 6.1.1.24). Catalysed by nondiscriminating glutamyl-tRNA synthetase: gltX (MfeM64YM_0687).
  Glutaminyl-tRNA => L-Glutamyl-tRNA(Gln). Glutaminyl-tRNA + L-Glutamate + Orthophosphate + ADP <=> L-Glutamyl-tRNA(Gln) + L-Glutamine + ATP + H2O (R03905, EC 6.3.5.7). Catalysed by aspartyl-tRNA(Asn)/glutamyl-tRNA(Gln) amidotransferase subunit A: gatA; aspartyl-tRNA(Asn)/glutamyl-tRNA(Gln) amidotransferase subunit B: gatB.
  Glycine => Glycyl-tRNA(Gly). ATP + Glycine + tRNA(Gly) <=> AMP + Diphosphate + Glycyl-tRNA(Gly) (R03654, EC 6.1.1.14). Catalysed by glycyl-tRNA synthetase: glyS (MfeM64YM_0415).
  L-Histidine => L-Histidyl-tRNA(His). ATP + L-Histidine + tRNA(His) <=> AMP + Diphosphate + L-Histidyl-tRNA(His) (R03655, EC 6.1.1.21). Catalysed by histidyl-tRNA synthetase: hisS (MfeM64YM_0696).
  L-Isoleucine => L-Isoleucyl-tRNA(Ile). ATP + L-Isoleucine + tRNA(Ile) <=> AMP + Diphosphate + L-Isoleucyl-tRNA(Ile) (R03656, EC 6.1.1.5). Catalysed by isoleucyl-tRNA synthetase: ileS (MfeM64YM_0817).
  L-Leucine => L-Leucyl-tRNA. ATP + L-Leucine + tRNA(Leu) <=> AMP + Diphosphate + L-Leucyl-tRNA (R03657, EC 6.1.1.4). Catalysed by leucyl-tRNA synthetase: leuS (MfeM64YM_0405).
  L-Lysine => L-Lysyl-tRNA. ATP + L-Lysine + tRNA(Lys) <=> AMP + Diphosphate + L-Lysyl-tRNA (R03658, EC 6.1.1.6). Catalysed by lysyl-tRNA synthetase, class II: lysS (MfeM64YM_0023).
  L-Methionine => L-Methionyl-tRNA. ATP + L-Methionine + tRNA(Met) <=> AMP + Diphosphate + L-Methionyl-tRNA (R03659, EC 6.1.1.10). Catalysed by methionyl-tRNA synthetase: metS (MfeM64YM_0898).
  L-Methionyl-tRNA + 10-Formyltetrahydrofolate <=> Tetrahydrofolate + N-Formylmethionyl-tRNA (R03940, EC 2.1.2.9). Catalysed by methionyl-tRNA formyltransferase: fmt (MfeM64YM_0622).
  L-Phenylalanine => L-Phenylalanyl-tRNA(Phe). ATP + L-Phenylalanine + tRNA(Phe) <=> AMP + Diphosphate + L-Phenylalanyl-tRNA(Phe) (R03660, EC 6.1.1.20). Catalysed by phenylalanyl-tRNA synthetase alpha chain: pheS (MfeM64YM_0129); phenylalanyl-tRNA synthetase beta chain: pheT (MfeM64YM_0131).
  L-Proline => L-Prolyl-tRNA(Pro). ATP + L-Proline + tRNA(Pro) <=> AMP + Diphosphate + L-Prolyl-tRNA(Pro) (R03661, EC 6.1.1.15). Catalysed by prolyl-tRNA synthetase: proS (MfeM64YM_1039).
  L-Serine => L-Seryl-tRNA(Ser). ATP + L-Serine + tRNA(Ser) <=> AMP + Diphosphate + L-Seryl-tRNA(Ser) (R03662, EC 6.1.1.11). Catalysed by seryl-tRNA synthetase: serS (MfeM64YM_0993).
  L-Threonine => L-Threonyl-tRNA(Thr). ATP + L-Threonine + tRNA(Thr) <=> AMP + Diphosphate + L-Threonyl-tRNA(Thr) (R03663, EC 6.1.1.3). Catalysed by threonyl-tRNA synthetase: thrS (MfeM64YM_0496).
  L-Tryptophan => L-Tryptophanyl-tRNA(Trp). ATP + L-Tryptophan + tRNA(Trp) <=> AMP + Diphosphate + L-Tryptophanyl-tRNA(Trp) (R03664, EC 6.1.1.2). Catalysed by tryptophanyl-tRNA synthetase: trpS (MfeM64YM_0494).
  L-Valine => L-Valyl-tRNA(Val). ATP + L-Valine + tRNA(Val) <=> AMP + Diphosphate + L-Valyl-tRNA(Val) (R03665, EC 6.1.1.9). Catalysed by valyl-tRNA synthetase: valS (MfeM64YM_0201).
  L-Aspartate => L-Aspartyl-tRNA(Asp). tRNA(Asp) + L-Aspartate + ATP <=> L-Aspartyl-tRNA(Asp) + Diphosphate + AMP (R05577, EC 6.1.1.12). Catalysed by aspartyl-tRNA synthetase: aspS-2 (MfeM64YM_0695).
  L-Glutamate => L-Glutamyl-tRNA(Glu). tRNA(Glu) + L-Glutamate + ATP <=> L-Glutamyl-tRNA(Glu) + Diphosphate + AMP (R05578, EC 6.1.1.17, 6.1.1.24). Catalysed by glutamyl-tRNA synthetase: gltX.
  L-Serine => L-Seryl-tRNA(Sec). ATP + L-Serine + tRNA(Sec) <=> AMP + Diphosphate + L-Seryl-tRNA(Sec) (R08218, EC 6.1.1.11). Catalysed by seryl-tRNA synthetase: serS.

Other genes on the map
  MfeM64YM_t27: tRNA-Ala [K14218]
  MfeM64YM_t20: tRNA-Arg [K14219]
  MfeM64YM_t31: tRNA-Arg [K14219]
  MfeM64YM_t04: tRNA-Arg [K14219]
  MfeM64YM_t05: tRNA-Arg [K14219]
  MfeM64YM_t12: tRNA-Asn [K14220]
  MfeM64YM_t22: tRNA-Asp [K14221]
  MfeM64YM_t32: tRNA-Cys [K14222]
  MfeM64YM_t03: tRNA-Gln [K14223]
  MfeM64YM_t13: tRNA-Glu [K14224]
  MfeM64YM_t11: tRNA-Gly [K14225]
  MfeM64YM_t10: pseudogene [K14225]
  MfeM64YM_t34: tRNA-Gly [K14225]
  MfeM64YM_t06: tRNA-His [K14226]
  MfeM64YM_t08: tRNA-Ile [K14227]
  MfeM64YM_t16: tRNA-Leu [K14228]
  MfeM64YM_t30: tRNA-Leu [K14228]
  MfeM64YM_t09: tRNA-Leu [K14228]
  MfeM64YM_t17: tRNA-Leu [K14228]
  MfeM64YM_t36: tRNA-Lys [K14229]
  MfeM64YM_t29: tRNA-Lys [K14229]
  MfeM64YM_t25: tRNA-Met [K14230]
  MfeM64YM_t23: tRNA-Met [K14230]
  MfeM64YM_t26: tRNA-Met [K14230]
  MfeM64YM_t21: tRNA-Phe [K14231]
  MfeM64YM_t28: tRNA-Pro [K14232]
  MfeM64YM_t24: tRNA-Ser [K14233]
  MfeM64YM_t35: tRNA-Ser [K14233]
  MfeM64YM_t19: tRNA-Ser [K14233]
  MfeM64YM_t15: tRNA-Thr [K14234]
  MfeM64YM_t01: tRNA-Thr [K14234]
  MfeM64YM_t07: tRNA-Thr [K14234]
  MfeM64YM_t18: tRNA-Trp [K14235]
  MfeM64YM_t02: tRNA-Tyr [K14236]
  MfeM64YM_t14: tRNA-Val [K14237]
  MfeM64YM_t33: tRNA-Sec [K14238]

Name of this pathway: Aminoacyl-tRNA biosynthesis - Mycoplasmopsis fermentans M64
KEGG pathway mfm00970
Class: Genetic Information Processing > Translation
